Ectoine biosynthesis in Actinomadura pelletieri DSM 43383

Class: Amine and polyamine biosynthesis. Proteins placed by automatic annotation (unreviewed entries).

Sub-pathway: L-ectoine from L-aspartate 4-semialdehyde
Step 1 of 3: diaminobutyrate--2-oxoglutarate transaminase (EC 2.6.1.76). Genes: BZB76_2922 (A0A495QNA6)
  L-2,4-diaminobutanoate + 2-oxoglutarate = L-aspartate 4-semialdehyde + L-glutamate [RHEA:11160]
Step 2 of 3: diaminobutyrate acetyltransferase (EC 2.3.1.178). Genes: ectA (BZB76_2921, A0A495QN45)
  L-2,4-diaminobutanoate + acetyl-CoA = (2S)-4-acetamido-2-aminobutanoate + CoA + H(+) [RHEA:16901]
Step 3 of 3: ectoine synthase (EC 4.2.1.108). Genes: ectC (BZB76_2923, A0A495QN44)
  (2S)-4-acetamido-2-aminobutanoate = L-ectoine + H2O [RHEA:17281]
